Organism: Nisaea acidiphila MEBiC11861, genome GCF_024662015.1 (Alphaproteobacteria); 20 of 21 orthologous groups of one pathway present.

- RpsA, Ribosomal protein S1 (COG0539): NUH88_RS08705 (WP_257771442.1, 572 aa)
- RpsB, Ribosomal protein S2 (COG0052): NUH88_RS01490 (WP_257769534.1, 274 aa)
- RpsC, Ribosomal protein S3 (COG0092): NUH88_RS14755 (WP_257767165.1, 226 aa)
- RpsD, Ribosomal protein S4 or related protein (COG0522): NUH88_RS19870 (WP_257768432.1, 204 aa)
- RpsE, Ribosomal protein S5 (COG0098): NUH88_RS14810 (WP_257767176.1, 184 aa)
- RpsF, Ribosomal protein S6 (COG0360): NUH88_RS18520 (WP_257767995.1, 161 aa)
- RpsG, Ribosomal protein S7 (COG0049): NUH88_RS14705 (WP_257767158.1, 156 aa)
- RpsH, Ribosomal protein S8 (COG0096): NUH88_RS14795 (WP_257767173.1, 132 aa)
- RpsI, Ribosomal protein S9 (COG0103): NUH88_RS20875 (WP_257772282.1, 151 aa)
- RpsJ, Ribosomal protein S10 (COG0051): NUH88_RS14720 (WP_193188693.1, 102 aa)
- RpsK, Ribosomal protein S11 (COG0100): NUH88_RS14840 (WP_257767181.1, 131 aa)
- RpsL, Ribosomal protein S12 (COG0048): NUH88_RS14700 (WP_193189063.1, 123 aa)
- RpsM, Ribosomal protein S13 (COG0099): NUH88_RS14835 (WP_257767180.1, 122 aa)
- RpsN, Ribosomal protein S14 (COG0199): NUH88_RS14790 (WP_257767172.1, 101 aa)
- RpsO, Ribosomal protein S15P/S13E (COG0184): NUH88_RS10505 (WP_257771994.1, 89 aa)
- RpsQ, Ribosomal protein S17 (COG0186): NUH88_RS14770 (WP_257767168.1, 81 aa)
- RpsR, Ribosomal protein S18 (COG0238): NUH88_RS18515 (WP_257767993.1, 84 aa)
- RpsS, Ribosomal protein S19 (COG0185): NUH88_RS14745 (WP_193188683.1, 91 aa)
- RpsT, Ribosomal protein S20 (COG0268): NUH88_RS10385 (WP_257771952.1, 88 aa)
- RpsU, Ribosomal protein S21 (COG0828): NUH88_RS04770 (WP_028467376.1, 67 aa)
Not found in this genome: RpsP (COG0228)

Pathway or system: Ribosome 30S subunit.
